Organism: Clostridium celatum DSM 1785. Proteins placed by automatic annotation (unreviewed entries).

Sub-pathway: xanthine from guanine
Step 1 of 1: guanine deaminase (EC 3.5.4.3). Genes: HMPREF0216_00556 (L1QMP2)
  guanine + H2O + H(+) = xanthine + NH4(+) [RHEA:14665]

Pathway: guanine degradation (purine metabolism) in Clostridium celatum DSM 1785.
